# Protein modification > phosphorylation > TKL protein kinase superfamily > G-Lectin protein kinase families > protein kinase (SD-1)

Organism: Solanum tuberosum
Source: MapMan bin assignment (PLAZA 5.0)

Genes assigned to this bin (33):
- LOC102582134 (G-type lectin S-receptor-like serine/threonine-protein kinase At4g27290)
- PGSC0003DMG400044943
- PGSC0003DMG402026153
- PGSC0003DMG400019278
- LOC102578398 (G-type lectin S-receptor-like serine/threonine-protein kinase At1g11330)
- PGSC0003DMG402013876
- LOC102603764 (G-type lectin S-receptor-like serine/threonine-protein kinase At4g27290)
- LOC102600979 (receptor-like serine/threonine-protein kinase SD1-7)
- PGSC0003DMG400013887
- LOC102579875 (G-type lectin S-receptor-like serine/threonine-protein kinase B120)
- PGSC0003DMG400008523
- PGSC0003DMG400022391
- LOC102581478 (G-type lectin S-receptor-like serine/threonine-protein kinase At4g27290)
- PGSC0003DMG400019062
- PGSC0003DMG400013882
- PGSC0003DMG400019241
- LOC102602456 (G-type lectin S-receptor-like serine/threonine-protein kinase At4g27290)
- LOC102604934 (G-type lectin S-receptor-like serine/threonine-protein kinase At4g27290)
- PGSC0003DMG401029444
- PGSC0003DMG401019242
- LOC102591355 (G-type lectin S-receptor-like serine/threonine-protein kinase At4g27290)
- PGSC0003DMG400013885
- PGSC0003DMG400019275
- LOC102592151 (G-type lectin S-receptor-like serine/threonine-protein kinase At4g27290)
- LOC107062458 (G-type lectin S-receptor-like serine/threonine-protein kinase At4g27290)
- LOC107063255 (G-type lectin S-receptor-like serine/threonine-protein kinase At4g03230)
- PGSC0003DMG401004946
- PGSC0003DMG400008508
- LOC102584813 (G-type lectin S-receptor-like serine/threonine-protein kinase At4g27290)
- PGSC0003DMG401013876
- PGSC0003DMG401019239
- PGSC0003DMG400013886
- LOC102601900 (receptor-like serine/threonine-protein kinase SD1-8)

Identifier: 18.4.1.24.1
Parent bin: Protein modification > phosphorylation > TKL protein kinase superfamily > G-Lectin protein kinase families
